EMBL GEMs Cecembia lonarensis LW9: Amino acids and related molecules
Organism: Cecembia lonarensis LW9
13 reactions and 9 genes.
The model file names no subsystems; reactions are grouped by the subsystem or pathway that their identifiers have in BiGG, VMH, KEGG or MetaCyc, so a group may be only a fragment of its pathway.

reaction | equation | compartment | EC | gene rule | PMID
Arginase | L-Arginine + H2O → Urea + L Ornithine | cytosol | 3.5.3.1 | WP_009183956.1 | -
Ornithine transacetylase | N2-Acetyl-L-ornithine + L-Glutamate ⇌ N-Acetyl-L-glutamate + L Ornithine | cytosol | 2.3.1.35 | - | -
Dihydroxy acid dehydratase  2 3 dihydroxy 3 methylpentanoate | (R)-2,3-Dihydroxy-3-methylpentanoate → H2O + R 2 Oxo 3 methylpentanoate | cytosol | - | WP_009185464.1 | -
Isoleucine dehydrogenase | H2O + L-Isoleucine + Nicotinamide adenine dinucleotide ⇌ H+ + Nicotinamide adenine dinucleotide - reduced + Ammonium + R 2 Oxo 3 methylpentanoate | cytosol | 1.4.1.20, 1.4.1.9 | WP_009183818.1 | -
Gamma glutamyltransferase | Reduced glutathione + H2O ⇌ Cys-Gly + L-Glutamate | extracellular space | 3.4.19, 3.4.19.13 | WP_009183516.1 | -
Imidazole glycerol 3 phosphate synthase | L-Glutamine + 5-[(5-phospho-1-deoxyribulos-1-ylamino)methylideneamino]-1-(5-phosphoribosyl)imidazole-4-carboxamide → 5-Amino-1-(5-Phospho-D-ribosyl)imidazole-4-carboxamide + D-erythro-1-(Imidazol-4-yl)glycerol 3-phosphate + L-Glutamate + 2 H+ | cytosol | 2.4.2.-, 4.1.3.-, 4.3.2. | WP_009183992.1 | -
Histidinol phosphate transaminase | L-Glutamate + 3-(Imidazol-4-yl)-2-oxopropyl phosphate → 2-Oxoglutarate + H+ + L-Histidinol phosphate | cytosol | 2.6.1.9 | WP_009183513.1 | -
Imidazolonepropionase | H2O + 4-Imidazolone-5-propanoate → N-Formimidoyl-L-glutamate | cytosol | 3.5.2, 3.5.2.7 | WP_040401350.1 | -
Methylmalonate semialdehyde dehydrogenase  acylating | Coenzyme A + Nicotinamide adenine dinucleotide + S Methylmalonate semialdehyde → CO2 + Nicotinamide adenine dinucleotide - reduced + Propanoyl-CoA | cytosol | - | - | -
O succinylhomoserine lyase  methanethiol | O-Succinyl-L-homoserine + Methanethiol → H+ + L-Methionine + Succinate | cytosol | 4.2.99.9 | - | -
L methionine S oxide reductase  H2O2 | Hydrogen peroxide + L-Methionine → H2O + L Methionine S oxide | cytosol | - | WP_009186660.1 | -
L methionine S oxide reductase  trdrd | Reduced thioredoxin + L Methionine S oxide → H2O + L-Methionine + Oxidized thioredoxin | cytosol | 1.8.4.13, 1.8.4.14 | WP_009186660.1 | -
Tryptophanase  L cysteine | L-Cysteine + H2O → H+ + Hydrogen sulfide + Ammonium + Pyruvate | cytosol | 4.4.1.1, 4.4.1.28, 4.4.1.8 | WP_009185237.1 | -